One carbon pool by folate in unclassified Faecalibacterium (metagenomic species pangenome msp_0778)
Subsystem of Gut microbiome atlas model msp_0778, a genome-scale metabolic model of unclassified Faecalibacterium (metagenomic species pangenome msp_0778). It holds 11 reactions.
The model file names no subsystems; reactions are grouped by the subsystem or pathway that their identifiers have in BiGG, VMH, KEGG or MetaCyc, so a group may be only a fragment of its pathway.

reaction | equation | compartment | EC | gene rule | PMID
rxn00907: 5,10-methylenetetrahydrofolate:NADP+ oxidoreductase | NADP + 5-10-Methylenetetrahydrofolate ⇌ NADPH + 5-10-Methenyltetrahydrofolate | cytosol | 1.5.1.5 | - | -
rxn01211: 5,10-Methenyltetrahydrofolate 5-hydrolase(decyclizing) | H2O + 5-10-Methenyltetrahydrofolate ⇌ H+ + 10-Formyltetrahydrofolate | cytosol | 3.5.4.9, 6.3.4.3 | - | -
rxn06538: 10-Formyltetrahydrofolate:L-methionyl-tRNA N-formyltransferase | 10-Formyltetrahydrofolate + L-Methionyl-tRNA → H+ + Tetrahydrofolate + N-Formylmethionyl-tRNA | cytosol | 2.1.2.9 | - | -
rxn00690: Formate:tetrahydrofolate ligase (ADP-forming) | ATP + Formate + Tetrahydrofolate → ADP + Phosphate + 10-Formyltetrahydrofolate | cytosol | 3.5.4.9, 6.3.4.3 | - | -
rxn14120: 5,6,7,8-Tetrahydrofolate:NAD+ oxidoreductase | 2 NAD + Tetrahydrofolate ⇌ 2 NADH + 2 H+ + Folate | cytosol | 1.5.1.3 | - | -
rxn03005 | H2O + 5-10-Methenyltetrahydrofolate + GAR → 2 H+ + Tetrahydrofolate + N-Formyl-GAR | cytosol | 2.1.2.2 | - | -
rxn00910: 5-methyltetrahydrofolate:NADP+ oxidoreductase | NADPH + H+ + 5-10-Methylenetetrahydrofolate → NADP + 5-Methyltetrahydrofolate | cytosol | 1.5.1.20, 1.7.99.5 | - | -
rxn01653: 5-Formyltetrahydrofolate cyclo-ligase (ADP-forming) | ATP + 5-Formyltetrahydrofolate → ADP + Phosphate + 5-10-Methenyltetrahydrofolate | cytosol | 6.3.3.2 | - | -
rxn01654: 5-Formiminotetrahydrofolate ammonia-lyase (cyclizing) | 2 H+ + 5-Formiminotetrahydrofolate → NH3 + 5-10-Methenyltetrahydrofolate | cytosol | 4.3.1.4 | - | -
rxn02283: 5-Formyltetrahydrofolate:L-glutamate N-formiminotransferase | L-Glutamate + 5-Formyltetrahydrofolate → H+ + Tetrahydrofolate + N-Formyl-L-glutamate | cytosol | 2.1.2.5 | - | -
rxn04954: 5-methyltetrahydrofolate:NAD+ oxidoreductase | NADH + H+ + 5-10-Methylenetetrahydrofolate → NAD + 5-Methyltetrahydrofolate | cytosol | 1.5.1.20 | - | -